D-glucarate degradation in Amycolatopsis xylanica

Class: Carbohydrate acid metabolism. Proteins placed by automatic annotation (unreviewed entries).

Sub-pathway: 2,5-dioxopentanoate from D-glucarate
Step 2 of 2: 5-dehydro-4-deoxyglucarate dehydratase (EC 4.2.1.41). Genes: SAMN05421504_10164 (A0A1H2S1G2)
  5-dehydro-4-deoxy-D-glucarate + H(+) = 2,5-dioxopentanoate + CO2 + H2O [RHEA:24608]
